Organism: Mus musculus (translated from human by orthology)
Evidence: text mining, prediction, high-throughput screens or automatic expansion of pathway diagrams; not curated as such by hand

Text-mined or predicted regulation:
Transcription factors without a cited paper, each regulates transcription of [this gene product]: Cebpa, Ctcf, E2f1, E2f4, Egr1, Epas1, Ets1, Fos, Foxa1, Hnf4a, Prdm14, Stat1, Tfap2c [PAZAR, DoRothEA confidence D]; Elf1 [ENCODE-proximal]

Target: Ermard
Identifier: A0A2I3BPT5